Carbon fixation in photosynthetic organisms - Hyperoodon ampullatus (northern bottlenose whale)
KEGG pathway hamp00710
Organism: Hyperoodon ampullatus (northern bottlenose whale)
The steps and any description are KEGG's general ones. This genome's genes are matched to them by orthology.
Only part of this genome's gene assignments is listed here.
Class: Metabolism > Energy metabolism

Reactions:
* 3-Phospho-D-glyceroyl phosphate => D-Glyceraldehyde 3-phosphate. D-Glyceraldehyde 3-phosphate + Orthophosphate + NAD+ <=> 3-Phospho-D-glyceroyl phosphate + NADH + H+ (R01061, EC 1.2.1.12). Catalysed by glyceraldehyde 3-phosphate dehydrogenase (phosphorylating): GAPDH (307059925).
* D-Glyceraldehyde 3-phosphate <=> Glycerone phosphate (R01015, EC 5.3.1.1). Catalysed by triosephosphate isomerase (TIM): LOC307054527 (307054527), TPI1 (307060145).
* D-Glyceraldehyde 3-phosphate + Glycerone phosphate => D-Fructose 1,6-bisphosphate. D-Fructose 1,6-bisphosphate <=> Glycerone phosphate + D-Glyceraldehyde 3-phosphate (R01068, EC 4.1.2.13). Catalysed by fructose-bisphosphate aldolase, class I: ALDOB (307054717), ALDOA (307063401), ALDOC (307067320).
* D-Erythrose 4-phosphate + Glycerone phosphate => Sedoheptulose 1,7-bisphosphate. Sedoheptulose 1,7-bisphosphate <=> Glycerone phosphate + D-Erythrose 4-phosphate (R01829, EC 4.1.2.13). Catalysed by fructose-bisphosphate aldolase, class I: ALDOB, ALDOA, ALDOC.
* Oxaloacetate <=> L-Aspartate. L-Aspartate + 2-Oxoglutarate <=> Oxaloacetate + L-Glutamate (R00355, EC 2.6.1.1). Catalysed by aspartate aminotransferase, mitochondrial: GOT2 (307067103).
* Oxaloacetate => (S)-Malate. (S)-Malate + NAD+ <=> Oxaloacetate + NADH + H+ (R00342, EC 1.1.1.37). Catalysed by malate dehydrogenase: MDH2 (307063203).
